IMP biosynthesis via de novo pathway in Syntrophotalea carbinolica DSM 2380

Class: Purine metabolism. Proteins placed by automatic annotation (unreviewed entries).

Sub-pathway: N(1)-(5-phospho-D-ribosyl)glycinamide from 5-phospho-alpha-D-ribose 1-diphosphate
Step 1 of 2: amidophosphoribosyltransferase (EC 2.4.2.14). Genes: purF (Pcar_1326, Q3A4Y2)
  5-phospho-beta-D-ribosylamine + L-glutamate + diphosphate = 5-phospho-alpha-D-ribose 1-diphosphate + L-glutamine + H2O [RHEA:14905]
Step 2 of 2: phosphoribosylamine--glycine ligase (EC 6.3.4.13). Genes: purD (Pcar_2231, Q3A2D7)
  5-phospho-beta-D-ribosylamine + glycine + ATP = N(1)-(5-phospho-beta-D-ribosyl)glycinamide + ADP + phosphate + H(+) [RHEA:17453]

Sub-pathway: N(2)-formyl-N(1)-(5-phospho-D-ribosyl)glycinamide from N(1)-(5-phospho-D-ribosyl)glycinamide (10-formyl THF route)
Step 1 of 1: phosphoribosylglycinamide formyltransferase 1 (EC 2.1.2.2). Genes: purN (Pcar_1292, Q3A516)
  N(1)-(5-phospho-beta-D-ribosyl)glycinamide + (6R)-10-formyltetrahydrofolate = N(2)-formyl-N(1)-(5-phospho-beta-D-ribosyl)glycinamide + (6S)-5,6,7,8-tetrahydrofolate + H(+) [RHEA:15053]

Sub-pathway: 5-amino-1-(5-phospho-D-ribosyl)imidazole from N(2)-formyl-N(1)-(5-phospho-D-ribosyl)glycinamide
Step 1 of 2: phosphoribosylformylglycinamidine synthase (EC 6.3.5.3). Genes: purL (Pcar_1328, Q3A4Y0)
  N(2)-formyl-N(1)-(5-phospho-beta-D-ribosyl)glycinamide + L-glutamine + ATP + H2O = 2-formamido-N(1)-(5-O-phospho-beta-D-ribosyl)acetamidine + L-glutamate + ADP + phosphate + H(+) [RHEA:17129]

Sub-pathway: 5-amino-1-(5-phospho-D-ribosyl)imidazole-4-carboxylate from 5-amino-1-(5-phospho-D-ribosyl)imidazole (N5-CAIR route)
Step 2 of 2: 5-(carboxyamino)imidazole ribonucleotide mutase (EC 5.4.99.18). Genes: purE-2 (Pcar_2230, Q3A2D8), purE-1 (Pcar_1033, Q3A5S4)
  5-carboxyamino-1-(5-phospho-D-ribosyl)imidazole + H(+) = 5-amino-1-(5-phospho-D-ribosyl)imidazole-4-carboxylate [RHEA:13193]

Sub-pathway: 5-amino-1-(5-phospho-D-ribosyl)imidazole-4-carboxamide from 5-amino-1-(5-phospho-D-ribosyl)imidazole-4-carboxylate
Step 2 of 2: adenylosuccinate lyase (EC 4.3.2.2). Genes: purB (Pcar_2646, Q3A175)
  (2S)-2-[5-amino-1-(5-phospho-beta-D-ribosyl)imidazole-4-carboxamido]succinate = 5-amino-1-(5-phospho-beta-D-ribosyl)imidazole-4-carboxamide + fumarate [RHEA:23920]
  N(6)-(1,2-dicarboxyethyl)-AMP = fumarate + AMP [RHEA:16853]
